# Chromatin organisation > DNA methylation > cytosine methylation reader activities > methylation reader (MBD10-11)

Organism: Solanum tuberosum
Source: MapMan bin assignment (PLAZA 5.0)

Genes assigned to this bin (4):
LOC102597291, LOC102597982, LOC102578609, LOC102600118

Identifier: 12.5.4.3
Parent bin: Chromatin organisation > DNA methylation > cytosine methylation reader activities
